# Solute transport > channels > MIP family

Organism: Petunia axillaris
Source: MapMan bin assignment (PLAZA 5.0)

Solute transport > channels > MIP family > Nodulin-26-like intrinsic protein (NIP) (11):
Peaxi162Scf01329g00003, Peaxi162Scf01279g00027, Peaxi162Scf00196g00058, Peaxi162Scf00112g00158, Peaxi162Scf00451g00815, Peaxi162Scf00003g00115, Peaxi162Scf01257g00026, Peaxi162Scf00332g00434, Peaxi162Scf00159g00513, Peaxi162Scf00854g00222, Peaxi162Scf00491g00089

Solute transport > channels > MIP family > plasma membrane intrinsic protein (PIP) (21):
Peaxi162Scf00020g00516, Peaxi162Scf00020g00611, Peaxi162Scf00042g02314, Peaxi162Scf00072g00089, Peaxi162Scf00072g01013, Peaxi162Scf00100g00147, Peaxi162Scf00101g00079, Peaxi162Scf00102g01631, Peaxi162Scf00110g00818, Peaxi162Scf00119g01214, Peaxi162Scf00270g00816, Peaxi162Scf00311g00022, Peaxi162Scf00311g00023, Peaxi162Scf00362g00538, Peaxi162Scf00413g00012, Peaxi162Scf00413g00117, Peaxi162Scf00413g00118, Peaxi162Scf00413g00214, Peaxi162Scf00738g00041, Peaxi162Scf00951g00329, Peaxi162Scf01313g00117

Solute transport > channels > MIP family > tonoplast intrinsic protein (TIP) (13):
Peaxi162Scf00015g00228 Peaxi162Scf00034g00315 Peaxi162Scf00110g00122 Peaxi162Scf00114g00810 Peaxi162Scf00161g00046 Peaxi162Scf00171g00035 Peaxi162Scf00209g00016 Peaxi162Scf00234g00510 Peaxi162Scf00241g00008 Peaxi162Scf00444g00524 Peaxi162Scf00643g00427 Peaxi162Scf00986g00024 Peaxi162Scf01022g00322

Solute transport > channels > MIP family > small basic intrinsic protein (SIP) (3):
Peaxi162Scf00003g04830, Peaxi162Scf00076g00715, Peaxi162Scf00168g00310

Solute transport > channels > MIP family > X-intrinsic protein (XIP) (3):
Peaxi162Scf00362g01042, Peaxi162Scf00538g00529, Peaxi162Scf00684g00012

Identifier: 24.3.1
Parent bin: Solute transport > channels
Child terms with annotated genes: Solute transport > channels > MIP family > Nodulin-26-like intrinsic protein (NIP) (11); Solute transport > channels > MIP family > plasma membrane intrinsic protein (PIP) (21); Solute transport > channels > MIP family > tonoplast intrinsic protein (TIP) (13); Solute transport > channels > MIP family > small basic intrinsic protein (SIP) (3); Solute transport > channels > MIP family > X-intrinsic protein (XIP) (3)
